Organism: Castanea mollissima. Proteins placed by automatic annotation (unreviewed entries).

Sub-pathway: CTP from UDP
Step 2 of 2: CTP synthase (glutamine hydrolyzing) (EC 6.3.4.2). Genes: CMV_030169 (A0A8J4Q5B8), CMV_025470 (A0A8J4QKP7), CMV_014012 (A0A8J4QYG5)
  UTP + L-glutamine + ATP + H2O = CTP + L-glutamate + ADP + phosphate + 2 H(+) [RHEA:26426]

Not placed at a step:
Other members. Genes: CMV_013373 (A0A8J4QZX5), CMV_015179 (A0A8J4R253), CMV_006165 (A0A8J4RHM8)

Pathway: CTP biosynthesis via de novo pathway (pyrimidine metabolism) in Castanea mollissima.
